One subsystem of 2817478.3 (emmamglass/ProbioticsAndWomensHealth), a genome-scale metabolic model of Bacillus hominis: 7 reactions and 12 genes.
The model file names no subsystems; reactions are grouped by the subsystem or pathway that their identifiers have in BiGG, VMH, KEGG or MetaCyc, so a group may be only a fragment of its pathway.
The model names genes by KEGG entries, such as bce:BC4346. These are probably homologs, not this organism's own genes.

- Decylubiquinone + 2 H2S2O3 <=> Decylubiquinol + Tetrathionate in the cytosol. thiosulfate:6-decylubiquinone oxidoreductase (EC 1.8.5.2), encoded by bce:BC4346 or clg:Calag_1231.
- Alkanesulfonate + FMNH2 + O2 <=> FMN + H2O + Sulfite + RCHO in the cytosol. alkanesulfonate, reduced-FMN:oxygen oxidoreductase (EC 1.14.14.5), encoded by ter:Tery_3252 or pam:PANA_1376 or bra:BRADO4512.
- HCN + H2S2O3 <=> Thiocyanate + H+ + Sulfite in the cytosol. thiosulfate:cyanide sulfurtranserase (EC 2.8.1.1), encoded by bwe:BcerKBAB4_1498 or nph:NP_2670A or bra:BRADO1848.
- 3-phosphoadenylylsulfate + trdrd <=> Adenosine 3-5-bisphosphate + H+ + Sulfite + trdox in the cytosol. Phosphoadenylyl-Sulfate Reductase (Thioredoxin) (EC 1.8.4.8), encoded by bcb:BCB4264_A1476.
- H2O + Homocysteine => NH3 + H+ + 2-Oxobutyrate + H2S in the cytosol. L-Homocysteine Hydrogen-Sulfide-Lyase (Deaminating; 2-Oxobutanoate-Forming) (EC 4.4.1.2), encoded by bce:BC4366.
- 2 Cytochrome c3+ + H2S <=> H+ + S + 2 Cytochrome c2+ in the cytosol. hydrogen-sulfide:flavocytochrome c oxidoreductase (EC 1.8.2.3), encoded by ebs:ECTOBSL9_0834.
- H2O + 3-phosphoadenylylsulfate => Phosphate + APS in the cytosol. 3'-Phospho-5'-Adenylyl Sulfate 3'-Phosphohydrolase (EC 3.1.3.7), encoded by bmyo:BG05_1433.

Subsystem: Sulfur metabolism